Sulfur metabolism - Lonsdalea britannica
KEGG pathway lbq00920
Organism: Lonsdalea britannica (Prokaryotes > Bacteria > Enterobacteria > Lonsdalea)
The steps and any description are KEGG's general ones. This genome's genes are matched to them by orthology.
Class: Metabolism > Energy metabolism

Assimilatory sulfate reduction, sulfate => H2S (module M00176, complete in this genome)
1. Sulfate <=> Adenylyl sulfate. ATP + Sulfate <=> Diphosphate + Adenylyl sulfate (R00529, EC 2.7.7.4). Catalysed by sulfate adenylyltransferase subunit 1: CKQ53_01770; sulfate adenylyltransferase subunit 2: CKQ53_01775.
2. Adenylyl sulfate => 3'-Phosphoadenylyl sulfate. ATP + Adenylyl sulfate <=> ADP + 3'-Phosphoadenylyl sulfate (R00509, EC 2.7.1.25). Catalysed by adenylylsulfate kinase: cysC (CKQ53_01765).
3. 3'-Phosphoadenylyl sulfate => Sulfite. Thioredoxin + 3'-Phosphoadenylyl sulfate <=> Thioredoxin disulfide + Sulfite + Adenosine 3',5'-bisphosphate (R02021, EC 1.8.4.8). Catalysed by phosphoadenosine phosphosulfate reductase: CKQ53_01790.
4. Sulfite <=> Hydrogen sulfide. Hydrogen sulfide + 3 NADP+ + 3 H2O <=> Sulfite + 3 NADPH + 3 H+ (R00858, EC 1.8.1.2). Catalysed by sulfite reductase (NADPH) flavoprotein alpha-component: CKQ53_01800; sulfite reductase (NADPH) hemoprotein beta-component: cysI (CKQ53_01795).

Cysteine biosynthesis, serine => cysteine (module M00021, complete in this genome)
1. L-Serine => O-Acetyl-L-serine. L-Serine + Acetyl-CoA <=> O-Acetyl-L-serine + CoA (R00586, EC 2.3.1.30). Catalysed by serine O-acetyltransferase: CKQ53_05940.
2. O-Acetyl-L-serine + Hydrogen sulfide => L-Cysteine. O-Acetyl-L-serine + Hydrogen sulfide <=> L-Cysteine + Acetate (R00897, EC 2.5.1.47). Catalysed by cysteine synthase: cysK (CKQ53_08605).

Further reactions
  3'-Phosphoadenylyl sulfate => Adenylyl sulfate. 3'-Phosphoadenylyl sulfate + H2O <=> Adenylyl sulfate + Orthophosphate (R00508, EC 3.1.3.7). Catalysed by 3'(2'), 5'-bisphosphate nucleotidase: CKQ53_01955.
  O-Succinyl-L-homoserine + Hydrogen sulfide => Succinate + L-Homocysteine. O-Succinyl-L-homoserine + Hydrogen sulfide <=> L-Homocysteine + Succinate (R01288, EC 2.5.1.48). Catalysed by cystathionine gamma-synthase: CKQ53_04360.
  Thiosulfate => Sulfite. Thiosulfate + Cyanide ion <=> Sulfite + Thiocyanate (R01931, EC 2.8.1.1). Catalysed by thiosulfate/3-mercaptopyruvate sulfurtransferase: CKQ53_17745; thiosulfate sulfurtransferase: CKQ53_03870.
  L-Homoserine => O-Succinyl-L-homoserine. Succinyl-CoA + L-Homoserine <=> CoA + O-Succinyl-L-homoserine (R01777, EC 2.3.1.46). Catalysed by homoserine O-succinyltransferase/O-acetyltransferase: CKQ53_03300.
  Alkanesulfonate => Sulfite. Alkanesulfonate + Reduced FMN + Oxygen <=> Aldehyde + FMN + Sulfite + H2O (R07210, EC 1.14.14.5). Catalysed by FMN reductase: CKQ53_12415; alkanesulfonate monooxygenase: ssuD (CKQ53_11000), ssuD (CKQ53_12405).
  Dimethyl sulfone => Methanesulfonic acid. Dimethyl sulfone + 2 Reduced FMN + 2 Oxygen <=> Methanesulfonic acid + Formaldehyde + 2 FMN + 2 H2O (R10203, EC 1.14.14.35). Catalysed by dimethylsulfone monooxygenase: sfnG (CKQ53_11005).
  Methanesulfonic acid => Sulfite. Methanesulfonic acid + Reduced FMN + Oxygen <=> FMN + Sulfite + H2O + Formaldehyde (R10206, EC 1.14.14.34, 1.14.14.5). Catalysed by FMN reductase: CKQ53_12415; alkanesulfonate monooxygenase: ssuD.

Other genes on the map
  CKQ53_00415: sulfate ABC transporter substrate-binding protein [K23163]
  cysT (CKQ53_00410): sulfate ABC transporter permease subunit CysT [K02046]
  CKQ53_00400: sulfate ABC transporter ATP-binding protein [K02045; EC 7.3.2.3]
  CKQ53_11045: aliphatic sulfonates ABC transporter substrate-binding protein [K15553]
  CKQ53_11475: sulfonate ABC transporter substrate-binding protein [K15553]
  CKQ53_12410: sulfonate ABC transporter substrate-binding protein [K15553]
  CKQ53_12590: nitrate ABC transporter substrate-binding protein [K15553]
  ssuC (CKQ53_12400): alkanesulfonate transporter permease subunit [K15554]
  CKQ53_12580: ABC transporter permease [K15554]
  CKQ53_12395: aliphatic sulfonates ABC transporter ATP-binding protein [K15555; EC 7.6.2.14]
  CKQ53_12585: sulfonate ABC transporter ATP-binding protein [K15555; EC 7.6.2.14]

Modules complete in this genome
  Cysteine biosynthesis, serine => cysteine (M00021)
  Assimilatory sulfate reduction, sulfate => H2S (M00176)
